Organism: Utricularia gibba
Source: MapMan bin assignment (PLAZA 5.0)

Genes assigned to this bin (1):
- unitig_899.g15102

MapMan bin: Cellular respiration > oxidative phosphorylation > NADH dehydrogenase complex > non-core modules > alpha subcomplex > component NDUFA7
Identifier: 2.4.1.4.1.6
Parent bin: Cellular respiration > oxidative phosphorylation > NADH dehydrogenase complex > non-core modules > alpha subcomplex
